Porphyrin metabolism - Campylobacter ureolyticus
KEGG pathway cure00860
Organism: Campylobacter ureolyticus (Prokaryotes > Bacteria > Campylobacterota > Campylobacter)
Derived from the reference map by orthology, which does not show that the pathway is active here.
Class: Metabolism > Metabolism of cofactors and vitamins

Heme biosynthesis, plants and bacteria, glutamate => heme (module M00121, complete in this genome):
Step 1: L-Glutamate => L-Glutamyl-tRNA(Glu). tRNA(Glu) + L-Glutamate + ATP <=> L-Glutamyl-tRNA(Glu) + Diphosphate + AMP (R05578, EC 6.1.1.17). Catalysed by glutamyl-tRNA synthetase: gltX2 (CUREO_0231).
Step 2: L-Glutamyl-tRNA(Glu) => (S)-4-Amino-5-oxopentanoate. L-Glutamyl-tRNA(Glu) + NADPH + H+ <=> (S)-4-Amino-5-oxopentanoate + tRNA(Glu) + NADP+ (R04109, EC 1.2.1.70). Catalysed by glutamyl-tRNA reductase: hemA (CUREO_0641).
Step 3: (S)-4-Amino-5-oxopentanoate => 5-Aminolevulinate. 5-Aminolevulinate <=> (S)-4-Amino-5-oxopentanoate (R02272, EC 5.4.3.8). Catalysed by glutamate-1-semialdehyde 2,1-aminomutase: hemL (CUREO_1183).
Step 4: 5-Aminolevulinate => Porphobilinogen. 2 5-Aminolevulinate <=> Porphobilinogen + 2 H2O (R00036, EC 4.2.1.24). Catalysed by porphobilinogen synthase: hemB (CUREO_1296).
Step 5: Porphobilinogen => Hydroxymethylbilane. 4 Porphobilinogen + H2O <=> Hydroxymethylbilane + 4 Ammonia (R00084, EC 2.5.1.61). Catalysed by hydroxymethylbilane synthase: hemC (CUREO_0644).
Step 6: Hydroxymethylbilane => Uroporphyrinogen III. Hydroxymethylbilane <=> Uroporphyrinogen III + H2O (R03165, EC 4.2.1.75). Catalysed by uroporphyrinogen-III synthase: hemD (CUREO_0340).
Step 7: Uroporphyrinogen III => Coproporphyrinogen III. Uroporphyrinogen III <=> Coproporphyrinogen III + 4 CO2 (R03197, EC 4.1.1.37). Catalysed by uroporphyrinogen decarboxylase: hemE (CUREO_0966).
Step 8: Coproporphyrinogen III => Protoporphyrinogen IX. Coproporphyrinogen III + 2 S-Adenosyl-L-methionine <=> Protoporphyrinogen IX + 2 CO2 + 2 L-Methionine + 2 5'-Deoxyadenosine (R06895, EC 1.3.98.3). Catalysed by oxygen-independent coproporphyrinogen III oxidase: hemN2 (CUREO_1293).
Step 9: Protoporphyrinogen IX => Protoporphyrin. Protoporphyrinogen IX + 3 Oxygen <=> Protoporphyrin + 3 Hydrogen peroxide (R03222, EC 1.3.3.4). Catalysed by protoporphyrinogen/coproporphyrinogen III oxidase: hemG (CUREO_0992).
Step 10: Protoporphyrin => Heme. Protoporphyrin + Fe2+ <=> Heme + 2 H+ (R00310, EC 4.98.1.1). Catalysed by protoporphyrin/coproporphyrin ferrochelatase: hemH (CUREO_0589).

Heme biosynthesis, bacteria, glutamyl-tRNA => coproporphyrin III => heme (module M00926, partly present):
Step 1: L-Glutamyl-tRNA(Glu) => (S)-4-Amino-5-oxopentanoate. Reaction R04109 (hemA), as in step 2 of module M00121.
Step 2: (S)-4-Amino-5-oxopentanoate => 5-Aminolevulinate. Reaction R02272 (hemL), as in step 3 of module M00121.
Step 3: 5-Aminolevulinate => Porphobilinogen. Reaction R00036 (hemB), as in step 4 of module M00121.
Step 4: Porphobilinogen => Hydroxymethylbilane. Reaction R00084 (hemC), as in step 5 of module M00121.
Step 5: Hydroxymethylbilane => Uroporphyrinogen III. Reaction R03165 (hemD), as in step 6 of module M00121.
Step 6: Uroporphyrinogen III => Coproporphyrinogen III. Reaction R03197 (hemE), as in step 7 of module M00121.
Step 7: Coproporphyrinogen III => Coproporphyrin III. Coproporphyrinogen III + 3 Oxygen <=> Coproporphyrin III + 3 Hydrogen peroxide (R04178, EC 1.3.3.15). Catalysed by protoporphyrinogen/coproporphyrinogen III oxidase: hemG.
Step 8: Coproporphyrin III => Fe-coproporphyrin III. Fe-coproporphyrin III + 2 H+ <=> Coproporphyrin III + Fe2+ (R11329, EC 4.99.1.9). Catalysed by protoporphyrin/coproporphyrin ferrochelatase: hemH.
Step 9: Fe-coproporphyrin III => Heme. Reaction R11522. No gene is listed for this step.

Further reactions:
  Uroporphyrinogen I => Coproporphyrinogen I. Uroporphyrinogen I <=> Coproporphyrinogen I + 4 CO2 (R04972, EC 4.1.1.37). Catalysed by uroporphyrinogen decarboxylase: hemE.
  Heme => Biliverdin-IX-delta + Fe2+. Heme + 3 Reduced acceptor + 3 Oxygen <=> Biliverdin-IX-delta + CO + Fe2+ + 3 Acceptor + 3 H2O (R11816, EC 1.14.99.58). Catalysed by heme oxygenase (biliverdin-IX-beta and delta-forming): CUREO_1662.
  Heme => Biliverdin-IX-beta + Fe2+. Heme + 3 Reduced acceptor + 3 Oxygen <=> Biliverdin-IX-beta + CO + Fe2+ + 3 Acceptor + 3 H2O (R11817, EC 1.14.99.58). Catalysed by heme oxygenase (biliverdin-IX-beta and delta-forming): CUREO_1662.

Modules complete in this genome:
  Heme biosynthesis, plants and bacteria, glutamate => heme (M00121)
